16S rRNA modification in Peterkaempfera bronchialis DSM 106435

Genome GCF_003258605.2 (Actinomycetota); 11 of 16 orthologous groups present.

- RsmA, 16S rRNA A1518 and A1519 N6-dimethyltransferase RsmA/KsgA/DIM1 (COG0030; EC 2.1.1.182): C7M71_RS18680 (WP_229759154.1, 280 aa)
- RsmB, 16S rRNA C967 or C1407 C5-methylase, RsmB/RsmF family (COG0144; EC 2.1.1.176): C7M71_RS28560 (WP_111493651.1, 482 aa)
- RsmC, 16S rRNA G1207 or 23S rRNA G1835 methylase RsmC/RlmG (COG2813; EC 2.1.1.172;EC 2.1.1.174): C7M71_RS16820 (WP_111491309.1, 534 aa), C7M71_RS29365 (WP_175607760.1, 390 aa)
- RsmD, 16S rRNA G966 N2-methylase RsmD (COG0742; EC 2.1.1.171): C7M71_RS21480 (WP_111492987.1, 207 aa)
- RsmE, 16S rRNA U1498 N3-methylase RsmE (COG1385; EC 2.1.1.193): C7M71_RS08670 (WP_111491124.1, 249 aa)
- RsmG, 16S rRNA G527 N7-methylase RsmG (COG0357; EC 2.1.1.170): C7M71_RS15470 (WP_114914381.1, 260 aa)
- RmsH, 16S rRNA C1402 N4-methylase RsmH (COG0275; EC 2.1.1.199): C7M71_RS06135 (WP_265737643.1, 323 aa)
- RsmI, 16S rRNA C1402 (ribose-2'-O) methylase RsmI (COG0313; EC 2.1.1.198): C7M71_RS18660 (WP_111492077.1, 298 aa)
- RimM, 16S rRNA maturation factor RimM (COG0806): C7M71_RS21625 (WP_111491603.1, 182 aa)
- RsuA, 16S rRNA U516 or 23S rRNA U2605 pseudouridylate synthase RsuA (COG1187; EC 5.4.99.19): C7M71_RS24530 (WP_114914542.1, 404 aa)
- YbeY, 16S rRNA maturation RNase YbeY (COG0319): C7M71_RS08645 (WP_111494559.1, 162 aa)
Not found in this genome: IMP4 (COG2136), Nop10 (COG2260), Tsr3 (COG2042), GAR1 (COG3277), RlmE (COG0293)
